# Glycerophospholipid metabolism - Nostoc flagelliforme
KEGG pathway nfl00564
Organism: Nostoc flagelliforme (Prokaryotes > Bacteria > Cyanobacteriota > Nostoc)
Genes are placed on KEGG's reference pathway by orthology. The organism may not use every step.
Class: Metabolism > Lipid metabolism

[Phosphatidylcholine (PC) biosynthesis, PE => PC (module M00091, complete in this genome)]
1) Phosphatidylethanolamine => Phosphatidyl-N-methylethanolamine. S-Adenosyl-L-methionine + Phosphatidylethanolamine <=> S-Adenosyl-L-homocysteine + Phosphatidyl-N-methylethanolamine (R02056, EC 2.1.1.17). Catalysed by phosphatidylethanolamine/phosphatidyl-N-methylethanolamine N-methyltransferase: COO91_05536.
2) Phosphatidyl-N-methylethanolamine => Phosphatidyl-N-dimethylethanolamine. S-Adenosyl-L-methionine + Phosphatidyl-N-methylethanolamine <=> S-Adenosyl-L-homocysteine + Phosphatidyl-N-dimethylethanolamine (R03424, EC 2.1.1.71). Catalysed by phosphatidylethanolamine/phosphatidyl-N-methylethanolamine N-methyltransferase: COO91_05536.
3) Phosphatidyl-N-dimethylethanolamine => Phosphatidylcholine. S-Adenosyl-L-methionine + Phosphatidyl-N-dimethylethanolamine <=> S-Adenosyl-L-homocysteine + Phosphatidylcholine (R01320, EC 2.1.1.71). Catalysed by phosphatidylethanolamine/phosphatidyl-N-methylethanolamine N-methyltransferase: COO91_05536.

[Further reactions]
Phosphatidate => CDP-diacylglycerol. CTP + Phosphatidate <=> Diphosphate + CDP-diacylglycerol (R01799, EC 2.7.7.41). Catalysed by phosphatidate cytidylyltransferase: COO91_02756.
1,2-Diacyl-sn-glycerol => Phosphatidate. ATP + 1,2-Diacyl-sn-glycerol <=> ADP + Phosphatidate (R02240, EC 2.7.1.107). Catalysed by diacylglycerol kinase (ATP): COO91_03524.
sn-Glycero-3-phosphocholine => sn-Glycerol 3-phosphate + Choline. sn-Glycero-3-phosphocholine + H2O <=> Choline + sn-Glycerol 3-phosphate (R01030, EC 3.1.4.46). Catalysed by glycerophosphoryl diester phosphodiesterase: COO91_00478.
sn-Glycerol 3-phosphate <=> Glycerone phosphate. sn-Glycerol 3-phosphate + NAD+ <=> Glycerone phosphate + NADH + H+ (R00842, EC 1.1.1.94). Catalysed by glycerol-3-phosphate dehydrogenase (NAD(P)+): COO91_00574.
1-Acyl-sn-glycerol 3-phosphate => Phosphatidate. Phosphatidate + CoA <=> 1-Acyl-sn-glycerol 3-phosphate + Acyl-CoA (R02241, EC 2.3.1.51). Catalysed by 1-acyl-sn-glycerol-3-phosphate acyltransferase: COO91_04947.
sn-Glycerol 3-phosphate <=> Glycerone phosphate. sn-Glycerol 3-phosphate + NADP+ <=> Glycerone phosphate + NADPH + H+ (R00844, EC 1.1.1.94). Catalysed by glycerol-3-phosphate dehydrogenase (NAD(P)+): COO91_00574.
sn-Glycerol 3-phosphate => 1-Acyl-sn-glycerol 3-phosphate. Acyl phosphate + sn-Glycerol 3-phosphate <=> 1-Acyl-sn-glycerol 3-phosphate + Orthophosphate (R12241, EC 2.3.1.275). Catalysed by acyl phosphate:glycerol-3-phosphate acyltransferase: COO91_04764.
sn-Glycero-3-phosphoethanolamine => Ethanolamine + sn-Glycerol 3-phosphate. sn-Glycero-3-phosphoethanolamine + H2O <=> Ethanolamine + sn-Glycerol 3-phosphate (R01470, EC 3.1.4.46). Catalysed by glycerophosphoryl diester phosphodiesterase: COO91_00478.
CDP-diacylglycerol => Phosphatidylglycerophosphate. CDP-diacylglycerol + sn-Glycerol 3-phosphate <=> CMP + Phosphatidylglycerophosphate (R01801, EC 2.7.8.5). Catalysed by CDP-diacylglycerol---glycerol-3-phosphate 3-phosphatidyltransferase: COO91_06333.

[Modules complete in this genome]
Phosphatidylcholine (PC) biosynthesis, PE => PC (M00091)
